Organism: Caenorhabditis elegans

Ligands in cell-cell communication lists:
dpy-2 (Cuticle collagen dpy-2): listed by Armingol 2022; Cell adhesion; membrane-bound; Collagen to eLRR for epithelial integrity and excretory system (trans-mb prot); putative based on literature
dpy-7 (Cuticle collagen dpy-7): listed by Armingol 2022; Cell adhesion; ecm-component; Collagen to eLRR for epithelial integrity and excretory system (trans-mb prot); putative based on data
fbn-1: listed by Armingol 2022; Cell adhesion; membrane-bound; Fibrilin to eLRR for epithelial integrity and excretory system (trans-mb prot); putative based on literature

Receptor: let-4
Protein name: Leucine-rich repeat-containing protein let-4